EMBL GEMs Zunongwangia atlantica 22II14 10F7: Glycerolipid metabolism
Organism: Zunongwangia atlantica 22II14 10F7
3 reactions and 3 genes.
The model file names no subsystems; reactions are grouped by the subsystem or pathway that their identifiers have in BiGG, VMH, KEGG or MetaCyc, so a group may be only a fragment of its pathway.

1. Alcohol dehydrogenase  glycerol  NADP, EC 1.1.1.72
   D-Glyceraldehyde + H+ + NADPH → Glycerol + NADP+  (cytosol)
   Genes: WP_084843462.1

2. Dihydroxyacetone kinase, EC 2.7.1.29
   ATP + Dihydroxyacetone → ADP + Dihydroxyacetone phosphate + H+  (cytosol)
   Genes: WP_084840517.1

3. D-Glyceraldehyde dehydrogenase, EC 1.2.1.3
   D-Glyceraldehyde + H2O + NAD+ → (R)-Glycerate + 2 H+ + NADH  (cytosol)
   Genes: WP_084839699.1

Genes: WP_084843462.1, WP_084840517.1, WP_084839699.1